Organism: Helianthus annuus
Source: MapMan bin assignment (PLAZA 5.0)

Genes assigned to this bin (7):
HanXRQChr04g0115611, HanXRQChr06g0184861, HanXRQChr08g0228561, HanXRQChr09g0249131, HanXRQChr10g0293331, HanXRQChr10g0309551, HanXRQChr14g0428961

MapMan bin: RNA processing > RNA modification > pseudouridylation > tRNA pseudouridine synthase (TruA)
Identifier: 16.5.3.1
Parent bin: RNA processing > RNA modification > pseudouridylation
